MapMan bin: RNA biosynthesis > transcriptional regulation > transcription factor (C3H-ZF)
Species: Secale cereale
Database: MapMan bin assignment (PLAZA 5.0)
Identifier: 15.5.16
Parent bin: RNA biosynthesis > transcriptional regulation

Genes assigned to this bin (39):
GWHGASIY013724 GWHGASIY019383 GWHGASIY016552 GWHGASIY015201 GWHGASIY017235 GWHGASIY011426 GWHGASIY025153 GWHGASIY008225 GWHGASIY031270 GWHGASIY017347 GWHGASIY014990 GWHGASIY014996 GWHGASIY015340 GWHGASIY031589 GWHGASIY025146 GWHGASIY039284 GWHGASIY014702 GWHGASIY014686 GWHGASIY025823 GWHGASIY009656 GWHGASIY041469 GWHGASIY041110 GWHGASIY037627 GWHGASIY032688 GWHGASIY041808
GWHGASIY040429 GWHGASIY038834 GWHGASIY025972 GWHGASIY036154 GWHGASIY043246 GWHGASIY007822 GWHGASIY011373 GWHGASIY025451 GWHGASIY043126 GWHGASIY039811 GWHGASIY031590 GWHGASIY031588 GWHGASIY005612 GWHGASIY006443
